Lipoprotein biosynthesis (signal peptide cleavage) in Nitrosomonas ureae

Class: Protein modification. Proteins placed by automatic annotation (unreviewed entries).

Other members. Genes: lspA (SAMN05216406_12427, A0A0S3AJT4)
